Organism: Paraburkholderia ginsengisoli. Proteins placed by automatic annotation (unreviewed entries).

Sub-pathway: UMP from uracil
Step 1 of 1: uracil phosphoribosyltransferase (EC 2.4.2.9). Genes: upp (I6I06_06985, A0A7T4N4T1)
  UMP + diphosphate = 5-phospho-alpha-D-ribose 1-diphosphate + uracil [RHEA:13017]

Pathway: UMP biosynthesis via salvage pathway (pyrimidine metabolism) in Paraburkholderia ginsengisoli.
